Disease: hypertrophic cardiomyopathy 31
Species: Mus musculus
Database: Rat Genome Database disease ontology annotations
Description: A familial hypertrophic cardiomyopathy characterized by moderate to severe hypertrophy, high incidence of ventricular arrhythmias, extensive fibrosis, and frequent left ventricular dysfunction that has material basis in homozygous or compound heterozygous mutation in the TRIM63 gene  on chromosome 1p36.11.
Identifier: DOID:0061401
Synonyms: CARDIOMYOPATHY, FAMILIAL HYPERTROPHIC, 31; CMH31; familial hypertrophic cardiomyopathy-31; TRIM63-RELATED DISORDER
Parent terms: is a autosomal recessive disease; is a familial hypertrophic cardiomyopathy
Evidence codes: ISO sequence orthology

Genes annotated directly (1):
- Trim63 (tripartite motif-containing 63): ISO from OMIM; ISO from ClinVar PMID:22821932
